Malonyl-CoA biosynthesis in Qingshengfaniella alkalisoli

Class: Lipid metabolism. Proteins placed by automatic annotation (unreviewed entries).

Sub-pathway: malonyl-CoA from acetyl-CoA
Step 1 of 1: biotin carboxylase (EC 6.3.4.14). Genes: accC (FPZ52_02000, A0A5B8I5C5)
  N(6)-biotinyl-L-lysyl-[protein] + hydrogencarbonate + ATP = N(6)-carboxybiotinyl-L-lysyl-[protein] + ADP + phosphate + H(+) [RHEA:13501]
Step 1 of 1: acetyl-CoA carboxytransferase (EC 2.1.3.15). Genes: accA (FPZ52_06020, A0A5B8IUB4), accD (FPZ52_10035, A0A5B8IWL0)
  N(6)-carboxybiotinyl-L-lysyl-[protein] + acetyl-CoA = N(6)-biotinyl-L-lysyl-[protein] + malonyl-CoA [RHEA:54728]

Not placed at a step:
Member: propionyl-CoA carboxylase (EC 6.4.1.3). Genes: accC (FPZ52_08015, A0A5B8ITN2)
  propanoyl-CoA + hydrogencarbonate + ATP = (S)-methylmalonyl-CoA + ADP + phosphate + H(+) [RHEA:23720]
